# Mismatch repair - Streptococcus rubneri
KEGG pathway srun03430
Organism: Streptococcus rubneri (Prokaryotes > Bacteria > Bacilli > Streptococcus)
Projected from a reference pathway through KEGG orthologs, so not all of it need apply to this organism.
Only part of this genome's gene assignments is listed here.
Class: Genetic Information Processing > Replication and repair

DNA mismatch repair (MMR) is a highly conserved biological pathway that plays a key role in maintaining genomic stability. MMR corrects DNA mismatches generated during DNA replication, thereby preventing mutations from becoming permanent in dividing cells. MMR also suppresses homologous recombination and was recently shown to play a role in DNA damage signaling. Defects in MMR are associated with genome-wide instability, predisposition to certain types of cancer including HNPCC, resistance to certain chemotherapeutic agents, and abnormalities in meiosis and sterility in mammalian systems. The Escherichia coli MMR pathway has been extensively studied and is well characterized. In E. coli, the mismatch-activated MutS-MutL-ATP complex licenses MutH to incise the nearest unmethylated GATC sequence. UvrD and an exonuclease generate a gap. This gap is filled by pol III and DNA ligase. The GATC sites are then methylated by Dam. Several human MMR proteins have been identified based on their homology to E. coli MMR proteins. These include human homologs of MutS and MutL. Although E. coli MutS and MutL proteins are homodimers, human MutS and MutL homologs are heterodimers. The role of hemimethylated dGATC sites as a signal for strand discrimination is not conserved from E. coli to human. Human MMR is presumed to be nick-directed in vivo, and is thought to discriminate daughter and template strands using a strand-specific nick.

Genes:
* ligA (LPB404_06485): NAD-dependent DNA ligase LigA [K01972; EC 6.5.1.2]
* LPB404_04465: DNA polymerase III subunit alpha [K02337; EC 2.7.7.7]
* dnaN (LPB404_00810): DNA polymerase III subunit beta [K02338; EC 2.7.7.7]
* holA (LPB404_04070): DNA polymerase III subunit delta [K02340; EC 2.7.7.7]
* LPB404_07995: DNA polymerase III subunit delta' [K02341; EC 2.7.7.7]
* LPB404_09450: 3'-5' exonuclease [K02342; EC 2.7.7.7]
* dnaX (LPB404_04655): DNA polymerase III subunit gamma/tau [K02343; EC 2.7.7.7]
* LPB404_02000: single-stranded DNA-binding protein [K03111]
* LPB404_08730: single-stranded DNA-binding protein [K03111]
* mutS (LPB404_00495): DNA mismatch repair protein MutS [K03555]
* mutL (LPB404_00480): DNA mismatch repair endonuclease MutL [K03572]
* xseA (LPB404_03585): exodeoxyribonuclease VII large subunit [K03601; EC 3.1.11.6]
* LPB404_03590: exodeoxyribonuclease VII small subunit [K03602; EC 3.1.11.6]
* pcrA (LPB404_04490): DNA helicase PcrA [K03657; EC 5.6.2.4]
* LPB404_02440: PolC-type DNA polymerase III [K03763; EC 2.7.7.7]
* LPB404_05635: Dam family site-specific DNA-(adenine-N6)-methyltransferase [K06223; EC 2.1.1.72]
* recJ (LPB404_04810): single-stranded-DNA-specific exonuclease RecJ [K07462; EC 3.1.-.-]
